Organism: Tardiphaga robiniae. Proteins placed by automatic annotation (unreviewed entries).

Sub-pathway: sirohydrochlorin from precorrin-2
Step 1 of 1: precorrin-2 dehydrogenase (EC 1.3.1.76). Genes: A4A58_10250 (A0A161SNZ2)
  precorrin-2 + NAD(+) = sirohydrochlorin + NADH + 2 H(+) [RHEA:15613]

Not placed at a step:
Other members. Genes: A4A58_28185 (A0A163Z1M0)

Pathway: siroheme biosynthesis (porphyrin-containing compound metabolism) in Tardiphaga robiniae.
